N(7)-methylguanine-tRNA biosynthesis in Tianweitania populi

Class: tRNA modification. Proteins placed by automatic annotation (unreviewed entries).

Member: tRNA (guanine(46)-N(7))-methyltransferase (EC 2.1.1.33). Genes: trmB (GCM10016234_22520, A0A8J3DQR1)
  guanosine(46) in tRNA + S-adenosyl-L-methionine = N(7)-methylguanosine(46) in tRNA + S-adenosyl-L-homocysteine [RHEA:42708]
